MapMan bin: Solute transport > carrier-mediated transport > DMT superfamily > NST-TPT group > nucleotide sugar transporter (UTR6)
Species: Panicum hallii
Database: MapMan bin assignment (PLAZA 5.0)
Identifier: 24.2.1.1.6
Parent bin: Solute transport > carrier-mediated transport > DMT superfamily > NST-TPT group

Genes assigned to this bin (3):
- Pahal.1G297400
- Pahal.5G056100
- Pahal.7G200500
